Selenocompound metabolism - Vibrio sp. EJY3
KEGG pathway vej00450
Organism: Vibrio sp. EJY3 (Prokaryotes > Bacteria > other Gammaproteobacteria > Vibrio)
Derived from the reference map by orthology, which does not show that the pathway is active here.
Class: Metabolism > Metabolism of other amino acids

Reactions
* Selenate => Adenylyl selenate. ATP + Selenate <=> Diphosphate + Adenylyl selenate (R04929, EC 2.7.7.4). Catalysed by sulfate adenylyltransferase subunit 1: cysN (VEJY3_01460); sulfate adenylyltransferase subunit 2: VEJY3_01455.
* L-Selenocysteine => L-Selenocystathionine. O-Phosphorylhomoserine + L-Selenocysteine <=> L-Selenocystathionine + Orthophosphate (R04944, EC 2.5.1.48). Catalysed by cystathionine gamma-synthase: VEJY3_14135.
* L-Selenocystathionine => Selenohomocysteine. L-Selenocystathionine + H2O <=> Selenohomocysteine + Ammonia + Pyruvate (R04941, EC 4.4.1.13). Catalysed by cysteine-S-conjugate beta-lyase: VEJY3_05755; cysteine-S-conjugate beta-lyase: VEJY3_21406.
* Selenohomocysteine => L-Selenomethionine. Selenohomocysteine + 5-Methyltetrahydropteroyltri-L-glutamate <=> L-Selenomethionine + Tetrahydropteroyltri-L-glutamate (R09365, EC 2.1.1.13, 2.1.1.14). Catalysed by 5-methyltetrahydrofolate--homocysteine methyltransferase: metH (VEJY3_13920); 5-methyltetrahydropteroyltriglutamate--homocysteine methyltransferase: VEJY3_10335, VEJY3_18501.
* L-Selenomethionine => Selenomethionyl-tRNA(Met). ATP + L-Selenomethionine + tRNA(Met) <=> AMP + Diphosphate + Selenomethionyl-tRNA(Met) (R04773, EC 6.1.1.10). Catalysed by methionyl-tRNA synthetase: metG (VEJY3_10760).
* L-Selenocysteine => L-Selenocystathionine. O-Succinyl-L-homoserine + L-Selenocysteine <=> L-Selenocystathionine + Succinate (R04946, EC 2.5.1.48). Catalysed by cystathionine gamma-synthase: VEJY3_14135.
* Selenite => Hydrogen selenide. Hydrogen selenide + 3 NADP+ + 3 H2O <=> Selenite + 3 NADPH + 5 H+ (R03596, EC 1.8.1.9). Catalysed by thioredoxin reductase (NADPH): VEJY3_06040.
* Methylselenic acid => Methaneselenol. 2 NADPH + 2 H+ + Methylselenic acid <=> 2 NADP+ + 2 H2O + Methaneselenol (R09372, EC 1.8.1.9). Catalysed by thioredoxin reductase (NADPH): VEJY3_06040.
